# Protein homeostasis > protein quality control > Hsp90 chaperone system > Hsp90-co-chaperone (P23)

Organism: Arabidopsis thaliana
Source: MapMan bin assignment (PLAZA 5.0)

Genes assigned to this bin (2):
- AT3G03773 (HSP20-like chaperones superfamily protein)
- AT4G02450 (HSP20-like chaperones superfamily protein)

Identifier: 19.1.6.2
Parent bin: Protein homeostasis > protein quality control > Hsp90 chaperone system
